Malonyl-CoA biosynthesis in Jannaschia donghaensis

Class: Lipid metabolism. Proteins placed by automatic annotation (unreviewed entries).

Sub-pathway: malonyl-CoA from acetyl-CoA
Step 1 of 1: biotin carboxylase (EC 6.3.4.14). Genes: accC (JDO7802_00743, A0A0M6YEI4)
  N(6)-biotinyl-L-lysyl-[protein] + hydrogencarbonate + ATP = N(6)-carboxybiotinyl-L-lysyl-[protein] + ADP + phosphate + H(+) [RHEA:13501]
Step 1 of 1: acetyl-CoA carboxytransferase (EC 2.1.3.15). Genes: accA (JDO7802_01905, A0A0M6YHQ4), accD (JDO7802_01319, A0A0M6YJR5)
  N(6)-carboxybiotinyl-L-lysyl-[protein] + acetyl-CoA = N(6)-biotinyl-L-lysyl-[protein] + malonyl-CoA [RHEA:54728]
